A KEGG organism pathway
Organism: Pyrococcus yayanosii (Prokaryotes > Archaea > Methanobacteriota > Pyrococcus)
The steps and any description are KEGG's general ones. This genome's genes are matched to them by orthology.

[Reactions]
* di-trans,poly-cis-Undecaprenyl diphosphate => di-trans,poly-cis-Undecaprenyl phosphate. di-trans,poly-cis-Undecaprenyl diphosphate + H2O <=> di-trans,poly-cis-Undecaprenyl phosphate + Orthophosphate (R05627, EC 3.6.1.27). Catalysed by undecaprenyl-diphosphatase: PYCH_13150.

The pathway described above: Teichoic acid biosynthesis - Pyrococcus yayanosii
KEGG pathway pya00552
Class: Metabolism > Glycan biosynthesis and metabolism
